One subsystem of EMBL GEMs Lysinibacillus macroides DSM 54, a genome-scale metabolic model of Lysinibacillus macroides DSM 54: 8 reactions and 9 genes.
The model file names no subsystems; reactions are grouped by the subsystem or pathway that their identifiers have in BiGG, VMH, KEGG or MetaCyc, so a group may be only a fragment of its pathway.

- Acetate + ATP + CoA => Acetyl-CoA + AMP + Diphosphate in the cytosol. Acetyl-CoA synthetase (EC 6.2.1.1), encoded by WP_083448623.1 or (WP_053993057.1 and WP_083448623.1).
- Acetaldehyde + CoA + NAD+ <=> Acetyl-CoA + H+ + NADH in the cytosol. Acetaldehyde dehydrogenase (acetylating) (EC 1.2.1.10), encoded by WP_053995837.1 or WP_053996055.1.
- Acetyl-CoA + 2 H+ + 2 NADH => CoA + Ethanol + 2 NAD+ in the cytosol. Acetaldehyde dehydrogenase, encoded by WP_053995837.1 or WP_053996055.1.
- Ethanol + NAD+ <=> Acetaldehyde + H+ + NADH in the cytosol. Alcohol dehydrogenase (ethanol) (EC 1.1.1.71), encoded by WP_053993541.1 or WP_053994419.1 or WP_053995837.1 or WP_053996578.1.
- Acetaldehyde + H+ + NADH => Ethanol + NAD+ in the cytosol. Alcohol dehydrogenase  reverse rxn  acetaldehyde   ethanol (EC 1.1.1.71), encoded by WP_053994419.1 or WP_053996055.1.
- Acetate + Succinyl-CoA <=> Acetyl-CoA + Succinate in the cytosol. Succinyl-CoA:acetate CoA transferase (EC 2.8.3.18), encoded by WP_053995135.1 or WP_053996947.1.
- Acetol + H+ + NADPH => (S)-Propane-1,2-diol + NADP+ in the cytosol. Aldose reductase (acetol), no gene assigned.
- Reduced glutathione + D-Lactaldehyde + NAD+ <=> H+ + (R)-S-Lactoylglutathione + NADH in the cytosol. D-Lactaldehyde NAD+ oxidoreductase (glutathione-formylating), encoded by WP_053993541.1.

Subsystem: Pyruvate metabolism